Histidine metabolism in Actinokineospora spheciospongiae EG49
Subsystem of EMBL GEMs Actinokineospora spheciospongiae EG49, a genome-scale metabolic model of Actinokineospora spheciospongiae EG49. It holds 14 reactions and 16 genes.
The model file names no subsystems; reactions are grouped by the subsystem or pathway that their identifiers have in BiGG, VMH, KEGG or MetaCyc, so a group may be only a fragment of its pathway.

reaction | equation | compartment | EC | gene rule | PMID
Allantoate amidinohydrolase  reversible | Allantoate + H2O <=> (-)-Ureidoglycolate + Urea | cytosol | 3.5.3.4 | WP_035284180.1 | -
Formimidoylglutamase | H+ + H2O + N-Formimidoyl-L-glutamate => L-Glutamate + Formamide | cytosol | 3.5.3.8 | - | -
Histidinol-phosphate transaminase | L-Glutamate + 3-(Imidazol-4-yl)-2-oxopropyl phosphate => 2-Oxoglutarate + L-Histidinol phosphate | cytosol | 2.6.1.9 | WP_035278849.1 or WP_035282034.1 or WP_035286661.1 or WP_084176057.1 | -
Histidinol-phosphatase | H2O + L-Histidinol phosphate => L-Histidinol + Phosphate | cytosol | 3.1.3.15 | WP_035287512.1 | -
Histidinol dehydrogenase | H2O + L-Histidinol + 2 Nicotinamide adenine dinucleotide => 3 H+ + L-Histidine + 2 Nicotinamide adenine dinucleotide - reduced | cytosol | 1.1.1.23 | WP_035286666.1 | -
Histidase r | L-Histidine => Ammonium + Urocanate | cytosol | 4.3.1.3 | WP_035283193.1 | -
Urocanase | H2O + Urocanate => 4-Imidazolone-5-propanoate | cytosol | 4.2.1.49 | WP_035283194.1 | -
Phosphoribosylpyrophosphate synthetase | ATP + Alpha-D-Ribose 5-phosphate <=> AMP + H+ + 5-Phospho-alpha-D-ribose 1-diphosphate | cytosol | 2.7.6.1 | WP_035280750.1 | -
ATP phosphoribosyltransferase | ATP + 5-Phospho-alpha-D-ribose 1-diphosphate => Diphosphate + 1-(5-Phosphoribosyl)-ATP | cytosol | 2.4.2.17 | WP_035278693.1 | -
Phosphoribosyl-ATP pyrophosphatase | H2O + 1-(5-Phosphoribosyl)-ATP => H+ + Diphosphate + 1-(5-Phosphoribosyl)-AMP | cytosol | 3.6.1.31 | WP_035281242.1 | -
Phosphoribosyl-AMP cyclohydrolase | H2O + 1-(5-Phosphoribosyl)-AMP => 1-(5-Phosphoribosyl)-5-[(5-phosphoribosylamino)methylideneamino]imidazole-4-carboxamide | cytosol | 3.5.4.19 | WP_035283425.1 | -
1-(5-phosphoribosyl)-5-[(5-phosphoribosylamino)methylideneamino)imidazole-4-carboxamide isomerase | 1-(5-Phosphoribosyl)-5-[(5-phosphoribosylamino)methylideneamino]imidazole-4-carboxamide <=> 5-[(5-phospho-1-deoxyribulos-1-ylamino)methylideneamino]-1-(5-phosphoribosyl)imidazole-4-carboxamide | cytosol | 5.3.1.16 | WP_035283419.1 | -
Imidazole-glycerol-3-phosphate synthase | L-Glutamine + 5-[(5-phospho-1-deoxyribulos-1-ylamino)methylideneamino]-1-(5-phosphoribosyl)imidazole-4-carboxamide => 5-Amino-1-(5-Phospho-D-ribosyl)imidazole-4-carboxamide + D-erythro-1-(Imidazol-4-yl)glycerol 3-phosphate + L-Glutamate + H+ | cytosol | 4.1.3.- | WP_035283423.1 | -
Imidazoleglycerol-phosphate dehydratase | D-erythro-1-(Imidazol-4-yl)glycerol 3-phosphate => H2O + 3-(Imidazol-4-yl)-2-oxopropyl phosphate | cytosol | 4.2.1.19 | WP_035286663.1 | -

Genes: WP_035284180.1, WP_035278693.1, WP_035283193.1, WP_035286666.1, WP_035287512.1, WP_035278849.1, WP_035282034.1, WP_035286661.1, WP_084176057.1, WP_035283423.1, WP_035286663.1, WP_035283425.1, WP_035281242.1, WP_035283419.1, WP_035280750.1, WP_035283194.1